Beta-alanine metabolism in Mediterraneibacter massiliensis DSM 100837
Subsystem of AGORA2 Mediterraneibacter massiliensis DSM 100837, a genome-scale metabolic model of Mediterraneibacter massiliensis DSM 100837, version 2.01. It holds 3 reactions and 1 gene.
Reactions are grouped by the subsystem they have in other AGORA2 strains.

- 4-Aminobutanal + H2O + NAD+ => 4-Aminobutanoate + 2 H+ + NADH in the cytoplasm. Aminobutyraldehyde Dehydrogenase (EC 1.2.1.-, 1.2.1.19, 1.2.1.3), encoded by BN3282_RS02300.
- 4-Aminobutanal + H2O + NADP+ <=> 4-Aminobutanoate + 2 H+ + NADPH in the cytoplasm. 4-Aminobutyraldehyde:nad[c]+ oxidoreductase (EC 1.2.1.3), encoded by BN3282_RS02300.
- beta-Aminopropion aldehyde + H2O + NAD+ => beta-alanine + 2 H+ + NADH in the cytoplasm. Beta-Aminopropion Aldehyde:NAD+ Oxidoreductase, encoded by BN3282_RS02300.